Menaquinone biosynthesis in Deinococcus radiodurans R1 ATCC 13939 DSM 20539

Genome GCF_000008565.1 (Deinococcota); 6 of 12 orthologous groups present.

- MenH, 2-succinyl-6-hydroxy-2,4-cyclohexadiene-1-carboxylate synthase (COG0596; EC 4.2.99.20): DR_RS03075 (WP_010887238.1, 235 aa), DR_RS03405 (WP_010887299.1, 318 aa), DR_RS04090 (WP_027479980.1, 290 aa), DR_RS06945 (WP_010887992.1, 264 aa), DR_RS06950 (WP_010887993.1, 261 aa), DR_RS07205 (WP_034350445.1, 271 aa), DR_RS13115 (WP_010889174.1, 278 aa), DR_RS13880 (WP_010889319.1, 337 aa), DR_RS15945 (WP_034351235.1, 262 aa)
  5-enolpyruvoyl-6-hydroxy-2-succinyl-cyclohex-3-ene-1-carboxylate = (1R,6R)-6-hydroxy-2-succinyl-cyclohexa-2,4-diene-1-carboxylate + pyruvate
- MenE/FadK, O-succinylbenzoic acid-CoA ligase (COG0318; EC 6.2.1.26): DR_RS01745 (WP_027479594.1, 522 aa), DR_RS08640 (WP_010888327.1, 584 aa), DR_RS12900 (WP_027480118.1, 559 aa), DR_RS15135 (WP_034350654.1, 575 aa)
  2-succinylbenzoate + ATP + CoA = 2-succinylbenzoyl-CoA + AMP + diphosphate
- FadM, 1,4-dihydroxy-2-naphthoyl-CoA hydrolase (COG0824; EC 3.1.2.28): DR_RS04665 (WP_010887547.1, 142 aa), DR_RS11810 (WP_034350530.1, 156 aa)
  1,4-dihydroxy-2-naphthoyl-CoA + H2O = 1,4-dihydroxy-2-naphthoate + CoA + H(+)
- MqnA, Chorismate dehydratase (COG1427; EC 4.2.1.151): DR_RS01915 (WP_010887015.1, 291 aa)
  chorismate = 3-[(1-carboxyvinyl)-oxy]benzoate + H2O
- MtnN, Futalosine hydrolase (COG0775; EC 3.2.2.26): DR_RS07435 (WP_034350459.1, 234 aa), DR_RS08500 (WP_028328020.1, 217 aa)
  futalosine + H2O = dehypoxanthine futalosine + hypoxanthine
- MqnD, 1,4-dihydroxy-6-naphtoate synthase (COG2107; EC 4.1.-.-): DR_RS05210 (WP_010887654.1, 301 aa)
Not found in this genome: MenF (COG1169), MenD (COG1165), MenC (COG1441), MenB (COG0447), MenA (COG1575), Add (COG1816)
